Acarbose and validamycin biosynthesis - Caulobacter flavus
KEGG pathway cfh00525
Organism: Caulobacter flavus (Prokaryotes > Bacteria > Alphaproteobacteria > Caulobacter)
Projected from a reference pathway through KEGG orthologs, so not all of it need apply to this organism.
Class: Metabolism > Biosynthesis of other secondary metabolites

[Reactions]
  D-Glucose 1-phosphate => dTDP-glucose. dTTP + D-Glucose 1-phosphate <=> Diphosphate + dTDP-glucose (R02328, EC 2.7.7.24). Catalysed by glucose-1-phosphate thymidylyltransferase: rfbA (C1707_06495).
  dTDP-glucose => dTDP-4-oxo-6-deoxy-D-glucose. dTDP-glucose <=> dTDP-4-oxo-6-deoxy-D-glucose + H2O (R06513, EC 4.2.1.46). Catalysed by dTDP-glucose 4,6-dehydratase: rfbB (C1707_06505).

[Compounds on the reference map, across all species]
D-Glucose 1-phosphate; dTDP-glucose; dTDP-4-amino-4,6-dideoxy-D-glucose; Acarbose; dTDP-4-oxo-6-deoxy-D-glucose; Validamycin A; 2-epi-5-epi-Valiolone; 2-epi-5-epi-Valiolone 7-phosphate; 5-epi-Valiolone 7-phosphate; 5-epi-Valiolone; 2-Keto-5-epi-valiolone; Valienone; Valienone 7-phosphate; Salbostatin; Cetoniacytone A; Validoxylamine A; alpha-D-Sedoheptulopyranose 7-phosphate; Acarbose 7IV-phosphate; 5-epi-Valiolol 7-phosphate; 1-epi-Valienol 7-phosphate; 1,7-Diphospho-1-epi-valienol; NDP-1-epi-valienol 7-phosphate; dTDP-acarviose-7-phosphate; 1-epi-Valienol 1-phosphate; NDP-1-epi-valienol; Salbostatin 6'-phosphate; Validamine 7-phosphate; Validone 7-phosphate; Validoxylamine A 7'-phosphate; 2-Amino-5-epi-valiolone; 2-Aminovalienone; Cetoniacytone B; Validamycin B; Valienol 1-phosphate; GDP-valienol; Valienol 7-phosphate

[Related pathways]
  Pentose phosphate pathway; Amino sugar and nucleotide sugar metabolism
